Organism: Canis familiaris

Inferred computationally, by protein orthology, from the curated human pathway; names of forms and residue numbers follow that pathway's proteins.

Steps in order:

1. Translocation of NuMA to the centrosomes
p-T2055-NUMA1 homodimer + Mature centrosomes enriched in gamma-TURC complexes => Mature centrosome enriched in gamma-TURC:p-T2055-NUMA1 homodimer
Location: cytosol
Where:
  p-T2055-NUMA1 homodimer = complex of 2 p-NUMA1
  p-NUMA1: with O-phospho-L-threonine at 2055
  Mature centrosomes enriched in gamma-TURC complexes = complex of gamma-tubulin complex, centrosome
  gamma-tubulin complex = complex of TUBGCP6, 6 gamma-TuSC, TUBGCP4, TUBGCP5, 2 MZT2B, NEDD1, MZT1, NME7
  gamma-TuSC = complex of TUBG2 (LOC100856176), TUBGCP2 (LOC119877704), TUBG1, TUBGCP3
  centrosome = complex of DCTN1-2, CEP70, PLK1, PLK4, CEP72, CEP152, PCNT, CNTRL, CEP57, CDK1, CEP250, TUBG1, OFD1, ACTR1A, PAFAH1B1, DYNLL1, TUBB, HAUS complex, DYNC1I2, CEP78, SSNA1, Ghost homologue of PRKACA, YWHAE, NEK2, DYNC1H1, TUBB4A, Ghost homologue of CSNK1E, ALMS1, CSNK1D, CLASP1, Homologues of MAPRE1, Homologues of DCTN2, NEDD1, DCTN3, PCM1, CEP290, SEH1L, CEP164, SDCCAG8, PRKAR2B, Ghost homologue of YWHAG, NINL, NDE1, CEP131, CCP110, CKAP5, CEP43, CEP41, CETN2, PPP2R1A, A0A8I3RQM8, SFI1, TUBA4A, ODF2, CENPJ, CEP135, CEP76, CDK5RAP2, Ghost homologue of TUBA1A, AKAP9, CEP63, HSP90AA1
  HAUS complex = complex of HAUS1, HAUS2, Ghost homologue of HAUS4, HAUS7, HAUS6, HAUS5, HAUS8, Ghost homologue of HAUS3
  Homologues of MAPRE1 = any of A0A8I3MHE3, MAPRE1
  Homologues of DCTN2 = any of LOC119877429, A0A8I3S0P8
  Mature centrosome enriched in gamma-TURC:p-T2055-NUMA1 homodimer = complex of p-T2055-NUMA1 homodimer, Mature centrosomes enriched in gamma-TURC complexes
References, PMID: 8838651, 7769006, 23921553
Follows, from another pathway: CCNB1:p-T160-CDK1 phosphorylates NUMA1
Followed by: step 2

2. Association of NuMA with microtubules
Microtubule + Mature centrosome enriched in gamma-TURC:p-T2055-NUMA1 homodimer => p-T2055-NUMA1 homodimer:Mature centrosome:nucleated microtubules
Location: cytosol
Where:
  Microtubule = complex of 13 Microtubule protofilament
  p-T2055-NUMA1 homodimer:Mature centrosome:nucleated microtubules = complex of p-T2055-NUMA1 homodimer, Mature centrosome:nucleated microtubules
  Mature centrosome:nucleated microtubules = complex of Microtubule, Mature centrosomes enriched in gamma-TURC complexes
References, PMID: 9743603, 10075938, 8907707, 11956313

Genes (75): A0A8I3MHE3, A0A8I3RQM8, A0A8I3S0P8, ACTR1A, AKAP9, ALMS1, CCP110, CDK1, CDK5RAP2, CENPJ, CEP131, CEP135, CEP152, CEP164, CEP250, CEP290, CEP41, CEP43, CEP57, CEP63, CEP70, CEP72, CEP76, CEP78, CETN2, CKAP5, CLASP1, CNTRL, CSNK1D, DCTN1, DCTN3, DYNC1H1, DYNC1I2, DYNLL1, HAUS1, HAUS2, HAUS5, HAUS6, HAUS7, HAUS8, HSP90AA1, LOC100856176, LOC119877429, LOC119877704, MAPRE1, MZT1, MZT2B, NDE1, NEDD1, NEK2, NINL, NME7, NUMA1, ODF2, OFD1, PAFAH1B1, PCM1, PCNT, PLK1, PLK4, PPP2R1A, PRKAR2B, SDCCAG8, SEH1L, SFI1, SSNA1, TUBA4A, TUBB, TUBB4A, TUBG1, TUBGCP3, TUBGCP4, TUBGCP5, TUBGCP6, YWHAE

Name of the pathway: Recruitment of NuMA to mitotic centrosomes
Reactome R-CFA-380320; GO: regulation of mitotic spindle organization (GO:0060236)

Parent pathway: Mitotic Prometaphase

References, PMID: 7593190, 11163243, 8898198, 9394013, 7962183, 11229403, 10811826, 15561764, 8896597